A KEGG organism pathway
Organism: Pectobacterium parvum (Prokaryotes > Bacteria > Enterobacteria > Pectobacterium)
Projected from a reference pathway through KEGG orthologs, so not all of it need apply to this organism.

Reactions:
* Succinate + Quinone => Fumarate + Hydroquinone. Quinone + Succinate <=> Hydroquinone + Fumarate (R02164, EC 1.3.5.1). Catalysed by succinate dehydrogenase flavoprotein subunit: sdhA (LOZ86_06715); succinate dehydrogenase iron-sulfur subunit: LOZ86_06720; succinate dehydrogenase cytochrome b subunit: sdhC (LOZ86_06705); succinate dehydrogenase membrane anchor subunit: sdhD (LOZ86_06710); succinate dehydrogenase flavoprotein subunit: frdA (LOZ86_03585); succinate dehydrogenase iron-sulfur subunit: LOZ86_03580; succinate dehydrogenase subunit C: frdC (LOZ86_03575); succinate dehydrogenase subunit D: frdD (LOZ86_03570).
* Ubiquinone + NADH + H+ => Ubiquinol + NAD+. Ubiquinone + NADH + H+ + 4 H+ <=> Ubiquinol + NAD+ + 4 H+ (R11945, EC 7.1.1.2). Catalysed by NADH-quinone oxidoreductase subunit A: LOZ86_07695; NADH-quinone oxidoreductase subunit B: LOZ86_07700; NADH-quinone oxidoreductase subunit E: nuoE (LOZ86_07710); NADH-quinone oxidoreductase subunit F: nuoF (LOZ86_07715); NADH-quinone oxidoreductase subunit G: nuoG (LOZ86_07720); NADH-quinone oxidoreductase subunit I: nuoI (LOZ86_07730); NADH-quinone oxidoreductase subunit J: nuoJ (LOZ86_07735); NADH-quinone oxidoreductase subunit K: nuoK (LOZ86_07740); NADH-quinone oxidoreductase subunit L: nuoL (LOZ86_07745); NADH-quinone oxidoreductase subunit M: nuoM (LOZ86_07750); NADH-quinone oxidoreductase subunit N: nuoN (LOZ86_07755); NADH-quinone oxidoreductase subunit C/D: nuoC (LOZ86_07705).

Other genes on the map:
* LOZ86_09150: NAD(P)/FAD-dependent oxidoreductase [K03885; EC 1.6.5.9]
* cyoE (LOZ86_15645): heme o synthase [K02257; EC 2.5.1.141]
* LOZ86_15640: cytochrome o ubiquinol oxidase subunit IV [K02300]
* LOZ86_15635: cytochrome o ubiquinol oxidase subunit III [K02299]
* cyoB (LOZ86_15630): cytochrome o ubiquinol oxidase subunit I [K02298; EC 7.1.1.3]
* cyoA (LOZ86_15625): cytochrome o ubiquinol oxidase subunit II [K02297; EC 7.1.1.3]
* cydA (LOZ86_06750): cytochrome ubiquinol oxidase subunit I [K00425; EC 7.1.1.7]
* cydA (LOZ86_07920): cytochrome ubiquinol oxidase subunit I [K00425; EC 7.1.1.7]
* cydB (LOZ86_06755): cytochrome d ubiquinol oxidase subunit II [K00426; EC 7.1.1.7]
* cydB (LOZ86_07915): cytochrome d ubiquinol oxidase subunit II [K00426; EC 7.1.1.7]
* cydX (LOZ86_06760): cytochrome bd-I oxidase subunit CydX [K00424; EC 7.1.1.7]
* cydX (LOZ86_07910): cytochrome bd-I oxidase subunit CydX [K00424; EC 7.1.1.7]
* atpA (LOZ86_00665): F0F1 ATP synthase subunit alpha [K02111; EC 7.1.2.2, 7.2.2.1]
* atpD (LOZ86_00655): F0F1 ATP synthase subunit beta [K02112; EC 7.1.2.2, 7.2.2.1]
* atpG (LOZ86_00660): F0F1 ATP synthase subunit gamma [K02115]
* atpH (LOZ86_00670): F0F1 ATP synthase subunit delta [K02113]
* atpC (LOZ86_00650): F0F1 ATP synthase subunit epsilon [K02114]
* atpB (LOZ86_00685): F0F1 ATP synthase subunit A [K02108]
* atpF (LOZ86_00675): F0F1 ATP synthase subunit B [K02109]
* atpE (LOZ86_00680): F0F1 ATP synthase subunit C [K02110]
* ppa (LOZ86_04805): inorganic diphosphatase [K01507; EC 3.6.1.1]
* ppk1 (LOZ86_14765): polyphosphate kinase 1 [K00937; EC 2.7.4.1]

Name of this pathway: Oxidative phosphorylation - Pectobacterium parvum
KEGG pathway ppav00190
Class: Metabolism > Energy metabolism

Modules complete in this genome:
* Fumarate reductase, prokaryotes (M00150)
* Cytochrome bd ubiquinol oxidase (M00153)
* Succinate dehydrogenase, prokaryotes (M00149)
* Cytochrome o ubiquinol oxidase (M00417)
* F-type ATPase, prokaryotes and chloroplasts (M00157)
